Ubiquinone and other terpenoid-quinone biosynthesis in Kocuria marina
Subsystem of 223184.29 (emmamglass/ProbioticsAndWomensHealth), a genome-scale metabolic model of Kocuria marina. It holds 20 reactions and 21 genes.
The model file names no subsystems; reactions are grouped by the subsystem or pathway that their identifiers have in BiGG, VMH, KEGG or MetaCyc, so a group may be only a fragment of its pathway.
The model names genes by KEGG entries, such as kii:KocCE7_03845. These are probably homologs, not this organism's own genes.

reaction | equation | compartment | EC | gene rule | PMID
R05614 | 2-Octaprenyl-3-methyl-5-hydroxy-6-methoxy-1,4-benzoquinone + S-Adenosyl-L-methionine <=> Ubiquinone-8 + S-Adenosyl-homocysteine + 3 H+ | cytosol | 2.1.1.64 | kii:KocCE7_03845 or span:AWL63_07680 | -
S-Adenosyl-L-Methionine:3-(All-Trans-Octaprenyl)Benzene-1,2-Diol 2-O-Methyltransferase | 2-Octaprenyl-6-hydroxyphenol + S-Adenosyl-L-methionine <=> 2-Octaprenyl-6-methoxyphenol + S-Adenosyl-homocysteine + H+ | cytosol | 2.1.1.222 | kii:KocCE7_03845 or span:AWL63_07680 | -
S-Adenosyl-L-Methionine:3-Polyprenylcatechol 1-O-Methyltransferase; | 3-Polyprenylcatechol + S-Adenosyl-L-methionine <=> 2-Polyprenyl-6-methoxyphenol + S-Adenosyl-homocysteine + H+ | cytosol | 2.1.1.-, 2.1.1.222 | kii:KocCE7_03845 or span:AWL63_07680 | -
R08781 | 2-Polyprenyl-3-methyl-5-hydroxy-6-methoxy-1,4-benzoquinone + S-Adenosyl-L-methionine <=> Q + S-Adenosyl-homocysteine | cytosol | 2.1.1.114, 2.1.1.64 | kii:KocCE7_03845 or span:AWL63_07680 | -
R08774 | 2-Polyprenyl-6-methoxy-1,4-benzoquinone + S-Adenosyl-L-methionine <=> 2-Polyprenyl-3-methyl-6-methoxy-1,4-benzoquinone + S-Adenosyl-homocysteine + H+ | cytosol | 2.1.1.201 | rxy:Rxyl_1973 or kod:HBK84_07545 or noa:BKM31_30200 | -
S-Adenosyl-L-Methione:Demethylmenaquinone Methyltransferase | 2dmmq7 + S-Adenosyl-L-methionine <=> mql7 + S-Adenosyl-homocysteine + H+ | cytosol | 2.1.1.163 | rxy:Rxyl_1973 or kod:HBK84_07545 or noa:BKM31_30200 | -
S-adenosyl-L-methione:demethylmenaquinol methyltransferase | Demethylmenaquinol + S-Adenosyl-L-methionine <=> Menaquinol + S-Adenosyl-homocysteine + H+ | cytosol | 2.1.1.163 | rxy:Rxyl_1973 or kod:HBK84_07545 or noa:BKM31_30200 | -
Nadh:Menaquinone Oxidoreductase | NADH + H+ + mql7 <=> NAD + Menaquinol | cytosol | 1.6.5.2 | kii:KocCE7_05895 or pact:CA264_10595 | -
rxn03397_c | 2-Octaprenyl-6-methoxy-1,4-benzoquinone + S-Adenosyl-L-methionine => 2-Octaprenyl-3-methyl-6-methoxy-1,4-benzoquinone + S-Adenosyl-homocysteine + H+ | cytosol | 2.1.1.201 | rxy:Rxyl_1973 or kod:HBK84_07545 or noa:BKM31_30200 | -
Tyrosine Transaminase | L-Tyrosine + 2-Oxoglutarate <=> L-Glutamate + p-hydroxyphenylpyruvate | cytosol | 2.6.1.1, 2.6.1.5, 2.6.1.57 | kii:KocCE7_02980 or kii:KocCE7_01575 or krh:KRH_20190 or kod:HBK84_08395 | -
4-Hydroxyphenylpyruvate-Dioxygenase-Rxn.E | p-hydroxyphenylpyruvate + O2 => Homogentisate + CO2 | cytosol | 1.13.11.27 | kod:HBK84_11945 | -
Menf | Chorismate <=> Isochorismate | cytosol | 5.4.4.2, 5.4.99.6 | kii:KocCE7_02755 | -
Sephchc Synthase | Isochorismate + 2-Oxoglutarate + H+ => CO2 + 2-Succinyl-5-enolpyruvyl-6-hydroxy-3-cyclohexene-1-carboxylate | cytosol | 2.2.1.9 | kod:HBK84_02935 | -
5-Enolpyruvoyl-6-Hydroxy-2-Succinylcyclohex-3-Ene-1-Carboxylate Pyruvate-Lyase [(1R,6R)-6-Hydroxy-2-Succinylcyclohexa-2,4-Diene-1-Carboxylate-Forming] | 2-Succinyl-5-enolpyruvyl-6-hydroxy-3-cyclohexene-1-carboxylate => SHCHC + Pyruvate | cytosol | 4.2.99.20 | clz:BIU88_10000 | -
(1R,6R)-6-hydroxy-2-succinylcyclohexa-2,4-diene-1-carboxylate hydrolyase (2-succinylbenzoate-forming) | SHCHC => Succinylbenzoate + H2O | cytosol | 4.2.1.113 | kod:HBK84_02890 | -
O-Succinylbenzoate:CoA ligase (AMP-forming) | Succinylbenzoate + ATP + CoA => Succinylbenzoyl-CoA + PPi + AMP + H+ | cytosol | 6.2.1.26 | kod:HBK84_02655 | -
Naphthoate Synthase | Succinylbenzoyl-CoA + H+ <=> 1,4-Dihydroxy-2-naphthoyl-CoA + H2O | cytosol | 4.1.3.36 | cef:CE2780 or kii:KocCE7_02500 | -
1,4-dihydroxy-2-naphthoyl-CoA hydrolase | H2O + 1,4-Dihydroxy-2-naphthoyl-CoA => 1-4-Dihydroxy-2-naphthoate + CoA + H+ | cytosol | 3.1.2.28 | kod:HBK84_01225 | -
rxn04673 | 1-4-Dihydroxy-2-naphthoate + Phytyl diphosphate => Demethylphylloquinone + CO2 + PPi + 2 H+ | cytosol | 2.5.1.- | kii:KocCE7_02485 | -
rxn04674 | Demethylphylloquinone + S-Adenosyl-L-methionine => Vitamin K1 + S-Adenosyl-homocysteine + H+ | cytosol | 2.1.1.163 | rxy:Rxyl_1973 or kod:HBK84_07545 or noa:BKM31_30200 | -

Genes: clz:BIU88_10000, kii:KocCE7_03845, span:AWL63_07680, rxy:Rxyl_1973, kod:HBK84_07545, noa:BKM31_30200, kod:HBK84_11945, cef:CE2780, kii:KocCE7_02500, kod:HBK84_02890, kii:KocCE7_02980, kii:KocCE7_01575, krh:KRH_20190, kod:HBK84_08395, kod:HBK84_01225, kod:HBK84_02935, kii:KocCE7_05895, pact:CA264_10595, kii:KocCE7_02485, kod:HBK84_02655, kii:KocCE7_02755